Integrated stress response (ISR) signaling pathway - Methanococcus vannielii
KEGG pathway mvn04156
Organism: Methanococcus vannielii (Prokaryotes > Archaea > Methanobacteriota > Methanococcus)
The steps and any description are KEGG's general ones. This genome's genes are matched to them by orthology.
Class: Cellular Processes > Cell growth and death

Genes
Mevan_1009: translation initiation factor 2, alpha subunit [K03237]
Mevan_1308: putative translation initiation factor aIF-2, beta subunit [K03238]
Mevan_0523: protein synthesis factor GTP-binding [K03242]
Mevan_R0016: pseudogene [K14230]
Mevan_R0020: tRNA-Met [K14230]
Mevan_R0048: tRNA-Met [K14230]
Mevan_R0049: tRNA-Met [K14230]
Mevan_0093: 2-alkenal reductase [K04043]
Mevan_0224: chaperonin GroEL [K04077; EC 5.6.1.7]
Mevan_0828: thermosome [K04077; EC 5.6.1.7]
